Hexose metabolism in Romboutsia ilealis

Class: Carbohydrate metabolism. Proteins placed by automatic annotation (unreviewed entries).

Member: aldose 1-epimerase (EC 5.1.3.3). Genes: CRIB_973 (A0A1V1I2R9)
  alpha-D-glucose = beta-D-glucose [RHEA:10264]
